Folate biosynthesis - Acetoanaerobium sticklandii
KEGG pathway cst00790
Organism: Acetoanaerobium sticklandii (Prokaryotes > Bacteria > Clostridia > Acetoanaerobium)
The steps and any description are KEGG's general ones. This genome's genes are matched to them by orthology.
Class: Metabolism > Metabolism of cofactors and vitamins

Tetrahydrofolate biosynthesis, GTP => THF (module M00126, complete in this genome):
(1) GTP => Formamidopyrimidine nucleoside triphosphate. GTP + H2O <=> Formamidopyrimidine nucleoside triphosphate (R00428, EC 3.5.4.16). Catalysed by GTP cyclohydrolase IA: mtrA (CLOST_1761).
(2) Formamidopyrimidine nucleoside triphosphate => 2,5-Diaminopyrimidine nucleoside triphosphate. Formamidopyrimidine nucleoside triphosphate + H2O <=> 2,5-Diaminopyrimidine nucleoside triphosphate + Formate (R05046, EC 3.5.4.16). Catalysed by GTP cyclohydrolase IA: mtrA.
(3) 2,5-Diaminopyrimidine nucleoside triphosphate <=> 2,5-Diamino-6-(5'-triphosphoryl-3',4'-trihydroxy-2'-oxopentyl)-amino-4-oxopyrimidine (R05048, EC 3.5.4.16). Catalysed by GTP cyclohydrolase IA: mtrA.
(4) 2,5-Diamino-6-(5'-triphosphoryl-3',4'-trihydroxy-2'-oxopentyl)-amino-4-oxopyrimidine => 7,8-Dihydroneopterin 3'-triphosphate. 7,8-Dihydroneopterin 3'-triphosphate + H2O <=> 2,5-Diamino-6-(5'-triphosphoryl-3',4'-trihydroxy-2'-oxopentyl)-amino-4-oxopyrimidine (R04639, EC 3.5.4.16). Catalysed by GTP cyclohydrolase IA: mtrA.
(5) 7,8-Dihydroneopterin 3'-triphosphate => Dihydroneopterin phosphate. Reaction R04638. No gene is listed for this step.
(6) Dihydroneopterin phosphate => 7,8-Dihydroneopterin. Reaction R04621. No gene is listed for this step.
Alternative to steps 5-6: 7,8-Dihydroneopterin 3'-triphosphate => 7,8-Dihydroneopterin. 7,8-Dihydroneopterin 3'-triphosphate + 3 H2O <=> 7,8-Dihydroneopterin + 3 Orthophosphate (R04620, EC 3.1.3.1). Catalysed by alkaline phosphatase: CLOST_0047.
(7) 7,8-Dihydroneopterin => 6-(Hydroxymethyl)-7,8-dihydropterin. 7,8-Dihydroneopterin <=> Glycolaldehyde + 6-(Hydroxymethyl)-7,8-dihydropterin (R03504, EC 4.1.2.25). Catalysed by 7,8-dihydroneopterin aldolase/epimerase/oxygenase: folB (CLOST_1759).
(8) 6-(Hydroxymethyl)-7,8-dihydropterin => 6-Hydroxymethyl-7,8-dihydropterin diphosphate. ATP + 6-(Hydroxymethyl)-7,8-dihydropterin <=> AMP + 6-Hydroxymethyl-7,8-dihydropterin diphosphate (R03503, EC 2.7.6.3). Catalysed by 2-amino-4-hydroxy-6-hydroxymethyldihydropteridine diphosphokinase: folK (CLOST_1758).
(9) From the product of step 7: 6-(Hydroxymethyl)-7,8-dihydropterin => Dihydropteroate. 6-(Hydroxymethyl)-7,8-dihydropterin + 4-Aminobenzoate <=> Dihydropteroate + H2O (R03066, EC 2.5.1.15). Catalysed by dihydropteroate synthase: folP (CLOST_1760).
(10) From the product of step 8: 6-Hydroxymethyl-7,8-dihydropterin diphosphate => Dihydropteroate. 6-Hydroxymethyl-7,8-dihydropterin diphosphate + 4-Aminobenzoate <=> Diphosphate + Dihydropteroate (R03067, EC 2.5.1.15). Catalysed by dihydropteroate synthase: folP.
(11) Dihydropteroate => Dihydrofolate. ATP + Dihydropteroate + L-Glutamate <=> ADP + Orthophosphate + Dihydrofolate (R02237, EC 6.3.2.12, 6.3.2.17). Catalysed by dihydrofolate synthase / folylpolyglutamate synthase: folC (CLOST_0623).
(12) Dihydrofolate <=> Tetrahydrofolate. Tetrahydrofolate + NAD+ <=> Dihydrofolate + NADH + H+ (R00936, EC 1.5.1.3). Catalysed by dihydrofolate reductase: CLOST_2476. Alternatively: Tetrahydrofolate + NADP+ <=> Dihydrofolate + NADPH + H+ (R00939, EC 1.5.1.3). Catalysed by dihydrofolate reductase: CLOST_2476.

Further reactions:
GTP => 2,5-Diamino-6-(5-phospho-D-ribosylamino)pyrimidin-4(3H)-one. GTP + 4 H2O <=> Formate + 2,5-Diamino-6-(5-phospho-D-ribosylamino)pyrimidin-4(3H)-one + 2 Orthophosphate (R00425, EC 3.5.4.25). Catalysed by 3,4-dihydroxy 2-butanone 4-phosphate synthase / GTP cyclohydrolase II: CLOST_0412.
GTP => (8S)-3',8-Cyclo-7,8-dihydroguanosine 5'-triphosphate. GTP + S-Adenosyl-L-methionine + Reduced acceptor <=> (8S)-3',8-Cyclo-7,8-dihydroguanosine 5'-triphosphate + 5'-Deoxyadenosine + L-Methionine + Acceptor (R09394, EC 4.1.99.22). Catalysed by GTP 3',8-cyclase: moaA (CLOST_1661).
(8S)-3',8-Cyclo-7,8-dihydroguanosine 5'-triphosphate => Precursor Z. (8S)-3',8-Cyclo-7,8-dihydroguanosine 5'-triphosphate + H2O <=> Precursor Z + Diphosphate (R11372, EC 4.6.1.17). Catalysed by cyclic pyranopterin monophosphate synthase: moaC (CLOST_0477).
7,8-Dihydroneopterin => 7,8-Dihydroxanthopterin. 7,8-Dihydroneopterin + Oxygen <=> 7,8-Dihydroxanthopterin + Formate + Glycolaldehyde (R11037, EC 1.13.11.81). Catalysed by 7,8-dihydroneopterin aldolase/epimerase/oxygenase: folB.
7,8-Dihydroneopterin <=> 7,8-Dihydromonapterin (R11073, EC 5.1.99.8). Catalysed by 7,8-dihydroneopterin aldolase/epimerase/oxygenase: folB.
4-(beta-D-Ribofuranosyl)aniline 5'-phosphate + 6-Hydroxymethyl-7,8-dihydropterin diphosphate => N-[(7,8-Dihydropterin-6-yl)methyl]-4-(beta-D-ribofuranosyl)aniline 5'-phosphate. 6-Hydroxymethyl-7,8-dihydropterin diphosphate + 4-(beta-D-Ribofuranosyl)aniline 5'-phosphate <=> N-[(7,8-Dihydropterin-6-yl)methyl]-4-(beta-D-ribofuranosyl)aniline 5'-phosphate + Diphosphate (R10339, EC 2.5.1.105). Catalysed by 7,8-dihydropterin-6-yl-methyl-4-(beta-D-ribofuranosyl)aminobenzene 5'-phosphate synthase: CLOST_0326.
Dihydrofolate <=> Folate. Dihydrofolate + NAD+ <=> Folate + NADH + H+ (R02235, EC 1.5.1.3). Catalysed by dihydrofolate reductase: CLOST_2476.
Folate => Tetrahydrofolate. Tetrahydrofolate + 2 NAD+ <=> Folate + 2 NADH + 2 H+ (R00937, EC 1.5.1.3). Catalysed by dihydrofolate reductase: CLOST_2476.
Tetrahydrofolate <=> THF-L-glutamate. ATP + Tetrahydrofolate + L-Glutamate <=> ADP + Orthophosphate + THF-L-glutamate (R00942, EC 6.3.2.17). Catalysed by dihydrofolate synthase / folylpolyglutamate synthase: folC.
Folate => Tetrahydrofolate. Tetrahydrofolate + 2 NADP+ <=> Folate + 2 NADPH + 2 H+ (R00940, EC 1.5.1.3). Catalysed by dihydrofolate reductase: CLOST_2476.
Dihydrofolate <=> Folate. Dihydrofolate + NADP+ <=> Folate + NADPH + H+ (R02236, EC 1.5.1.3). Catalysed by dihydrofolate reductase: CLOST_2476.
4a-Hydroxytetrahydrobiopterin => Dihydrobiopterin. 4a-Hydroxytetrahydrobiopterin <=> Dihydrobiopterin + H2O (R04734, EC 4.2.1.96). Catalysed by 4a-hydroxytetrahydrobiopterin dehydratase: CLOST_1816.
7,8-Dihydrobiopterin => Tetrahydrobiopterin. Tetrahydrobiopterin + NADP+ <=> 7,8-Dihydrobiopterin + NADPH + H+ (R11765, EC 1.5.1.3). Catalysed by dihydrofolate reductase: CLOST_2476.
Chorismate => 4-Amino-4-deoxychorismate. Chorismate + L-Glutamine <=> 4-Amino-4-deoxychorismate + L-Glutamate (R01716, EC 2.6.1.85). Catalysed by para-aminobenzoate synthetase component II: pabA (CLOST_1764); para-aminobenzoate synthetase component I: pabB (CLOST_1763).
4-Amino-4-deoxychorismate => 4-Aminobenzoate. 4-Amino-4-deoxychorismate <=> 4-Aminobenzoate + Pyruvate (R05553, EC 4.1.3.38). Catalysed by 4-amino-4-deoxychorismate lyase: CLOST_1762.
THF-polyglutamate <=> THF-polyglutamate. ATP + THF-polyglutamate(n) + L-Glutamate <=> ADP + Orthophosphate + THF-polyglutamate(n+1) (R04241, EC 6.3.2.17). Catalysed by dihydrofolate synthase / folylpolyglutamate synthase: folC.

Compounds on the reference map, across all species:
GTP; Tetrahydrofolate; 5-Phospho-alpha-D-ribose 1-diphosphate; 4-Hydroxybenzoate; Chorismate; Glycolaldehyde; Dihydrobiopterin; Tetrahydrobiopterin; Dihydrofolate; Folate; 4-Aminobenzoate; Sepiapterin; Dihydropteroate; 5,6,7,8-Tetrahydromethanopterin; 6-(Hydroxymethyl)-7,8-dihydropterin; 2,5-Diamino-6-(5-phospho-D-ribosylamino)pyrimidin-4(3H)-one; Pyrimidodiazepine; 7,8-Dihydrobiopterin; THF-polyglutamate; 6-Pyruvoyltetrahydropterin; 6-Lactoyl-5,6,7,8-tetrahydropterin; 6-Hydroxymethyl-7,8-dihydropterin diphosphate; 7,8-Dihydroneopterin; 7,8-Dihydroneopterin 3'-triphosphate; Formamidopyrimidine nucleoside triphosphate; 2,5-Diaminopyrimidine nucleoside triphosphate; Molybdopterin; Dihydroneopterin phosphate; Neopterin; 7,8-Dihydromethanopterin; 2,5-Diamino-6-(5'-triphosphoryl-3',4'-trihydroxy-2'-oxopentyl)-amino-4-oxopyrimidine; Biopterin; THF-L-glutamate; 4-Amino-4-deoxychorismate; 4a-Hydroxytetrahydrobiopterin; 7-Cyano-7-carbaguanine; 7-Aminomethyl-7-carbaguanine; Molybdoenzyme molybdenum cofactor; Precursor Z; Tetrahydrosarcinapterin; Adenylated molybdopterin; Guanylyl molybdenum cofactor; 6-Carboxy-5,6,7,8-tetrahydropterin; 7-Carboxy-7-carbaguanine; L-threo-Tetrahydrobiopterin; 4-(beta-D-Ribofuranosyl)aniline 5'-phosphate; N-[(7,8-Dihydropterin-6-yl)methyl]-4-(beta-D-ribofuranosyl)aniline 5'-phosphate; 7,8-Dihydroneopterin 2'-phosphate; 7,8-Dihydroneopterin 2',3'-cyclic phosphate; 5,6,7,8-Tetrahydromonapterin; 7,8-Dihydromonapterin; 7,8-Dihydroxanthopterin; 7,8-Dihydromonapterin 3'-triphosphate; 4-(beta-D-Ribofuranosyl)phenol 5'-phosphate; (8S)-3',8-Cyclo-7,8-dihydroguanosine 5'-triphosphate; Cytidylyl molybdenum cofactor; Thio-molybdenum cofactor; 6-(1'-Hydroxy-2'-oxopropyl)-tetrahydropterin

Modules complete in this genome:
Tetrahydrofolate biosynthesis, GTP => THF (M00126)

Related pathways:
Purine metabolism; Benzoate degradation; Phenylalanine, tyrosine and tryptophan biosynthesis; One carbon pool by folate; Methane metabolism
